Nitrate assimilation

Organism: Oryza longistaminata
Source: Plant Reactome R-OLO-1119291; GO: nitrate assimilation (GO:0042128)

Inferred computationally, by protein orthology, from the curated rice pathway; names of forms and residue numbers follow that pathway's proteins.

Part of: Inorganic nutrients metabolism

Steps (the source gives no order):

Reaction 1: Formation of L-Gln from L-Glu in cytosol
Equation: NH3 + ATP + L-Glu -> ADP + L-Gln + Pi
Location: cytosol
Catalysed by: glutamate-ammonia ligase, glutamine synthetase activity (EC 6.3.1.2)
Where:
  L-Glu = L-glutamate(1-)
  L-Gln = L-glutamine zwitterion
  glutamate-ammonia ligase = any of KN538739.1_FG016, KN541558.1_FG002, KN538872.1_FG004
Leads on, in another pathway, to: L-glutamine+2-oxaloglutarate+ 2 reduced ferredoxins->2 L-glutamate+2 oxidized ferredoxins (in Glutamate biosynthesis V); glutamate synthesis (NADH dependent) plastidic (in Glutamate biosynthesis IV)

Reaction 2: nitrate reductase (NADH)
Equation: H+ + NADH + NO3- -> H2O + NAD+ + Nitrite
Location: cytosol
Catalysed by: nitrate reductase, nitrate reductase (NADH) activity (EC 1.7.1.1)
Where:
  NO3- = nitrate
  nitrate reductase = any of KN538716.1_FG064, KN538716.1_FG066

Participating genes (5): KN538716.1_FG064, KN538716.1_FG066, KN538739.1_FG016, KN538872.1_FG004, KN541558.1_FG002